A KEGG organism pathway
Organism: Falsirhodobacter algicola (Prokaryotes > Bacteria > Alphaproteobacteria > Falsirhodobacter)
Projected from a reference pathway through KEGG orthologs, so not all of it need apply to this organism.
Only part of this genome's gene assignments is listed here.

## Reactions
- L-Leucine <=> 4-Methyl-2-oxopentanoate. L-Leucine + 2-Oxoglutarate <=> 4-Methyl-2-oxopentanoate + L-Glutamate (R01090, EC 2.6.1.42). Catalysed by branched-chain amino acid aminotransferase: GR316_00180, GR316_07465.
- Enzyme N6-(dihydrolipoyl)lysine => Enzyme N6-(lipoyl)lysine. Enzyme N6-(dihydrolipoyl)lysine + NAD+ <=> Enzyme N6-(lipoyl)lysine + NADH + H+ (R07618, EC 1.8.1.4). Catalysed by dihydrolipoyl dehydrogenase: lpdA (GR316_00410), GR316_02600, lpdA (GR316_04125).
- L-Valine <=> 3-Methyl-2-oxobutanoic acid. L-Valine + 2-Oxoglutarate <=> 3-Methyl-2-oxobutanoic acid + L-Glutamate (R01214, EC 2.6.1.42). Catalysed by branched-chain amino acid aminotransferase: GR316_00180, GR316_07465.
- 2-Methyl-3-oxopropanoate => Propanoyl-CoA. 2-Methyl-3-oxopropanoate + CoA + NAD+ <=> Propanoyl-CoA + CO2 + NADH + H+ (R00922, EC 1.2.1.27). Catalysed by malonate-semialdehyde dehydrogenase (acetylating) / methylmalonate-semialdehyde dehydrogenase: mmsA (GR316_12615).
- L-Isoleucine <=> (S)-3-Methyl-2-oxopentanoic acid. L-Isoleucine + 2-Oxoglutarate <=> (S)-3-Methyl-2-oxopentanoic acid + L-Glutamate (R02199, EC 2.6.1.42). Catalysed by branched-chain amino acid aminotransferase: GR316_00180, GR316_07465.

Name of this pathway: Valine, leucine and isoleucine degradation - Falsirhodobacter algicola
KEGG pathway fap00280
Class: Metabolism > Amino acid metabolism
